Phosphonate and phosphinate metabolism - Squalius cephalus (European chub)
KEGG pathway scep00440
Organism: Squalius cephalus (European chub)
Genes are placed on KEGG's reference pathway by orthology. The organism may not use every step.
Only part of this genome's gene assignments is listed here.
Class: Metabolism > Metabolism of other amino acids

Reactions:
* 2-Aminoethylphosphonate => CMP-2-aminoethylphosphonate. CTP + 2-Aminoethylphosphonate <=> Diphosphate + CMP-2-aminoethylphosphonate (R04247, EC 2.7.7.14). Catalysed by ethanolamine-phosphate cytidylyltransferase: LOC307155351 (307155351), pcyt2 (307169679).
* N-Trimethyl-2-aminoethylphosphonate => CMP-N-trimethyl-2-aminoethylphosphonate. CTP + N-Trimethyl-2-aminoethylphosphonate <=> Diphosphate + CMP-N-trimethyl-2-aminoethylphosphonate (R02590, EC 2.7.7.15). Catalysed by choline-phosphate cytidylyltransferase: pcyt1bb (307144441), pcyt1ba (307153816), pcyt1ab (307160372), pcyt1aa (307162024).
